# Predicted complex MYL9-TCEAL2
Organism: Homo sapiens
Complex Portal accession: CPX-12538

Components:
1. MYL9 (Myosin regulatory light polypeptide 9, UniProt P24844)
2. TCEAL2 (Transcription elongation factor A protein-like 2, UniProt Q9H3H9)

hu.MAP: huMAP3_04190.1
Evidence: machine learning method evidence used in automatic assertion (ECO:0008004)